FAD biosynthesis in Vibrio viridaestus

Class: Cofactor biosynthesis. Proteins placed by automatic annotation (unreviewed entries).

Sub-pathway: FAD from FMN
Step 1 of 1: FAD synthase (EC 2.7.7.2); riboflavin kinase (EC 2.7.1.26). Genes: EES38_12190 (A0A3N9U145)
  FMN + ATP + H(+) = FAD + diphosphate [RHEA:17237]
  riboflavin + ATP = FMN + ADP + H(+) [RHEA:14357]
